LOC100272382
Organism: Zea mays

Ligands in cell-cell communication lists:
A0A1D6HRU2: listed by PlantPhoneDB; from orthologs
A0A3L6E4H8: listed by PlantPhoneDB; from orthologs